Fatty acid beta-oxidation in Cryobacterium cryoconiti

Class: Lipid metabolism. Proteins placed by automatic annotation (unreviewed entries).

Member: 3-hydroxyacyl-CoA dehydrogenase (EC 1.1.1.35). Genes: E3T49_12585 (A0A4Y8JT01), E3T49_12095 (A0A4Y8JUP6)
  a (3S)-3-hydroxyacyl-CoA + NAD(+) = a 3-oxoacyl-CoA + NADH + H(+) [RHEA:22432]
